L-histidine biosynthesis in Heyndrickxia shackletonii

Class: Amino-acid biosynthesis. Proteins placed by automatic annotation (unreviewed entries).

Sub-pathway: L-histidine from 5-phospho-alpha-D-ribose 1-diphosphate
Step 1 of 9: ATP phosphoribosyltransferase (EC 2.4.2.17). Genes: hisG (AN964_10440, A0A0Q3WVN5)
  1-(5-phospho-beta-D-ribosyl)-ATP + diphosphate = 5-phospho-alpha-D-ribose 1-diphosphate + ATP [RHEA:18473]
Step 3 of 9: phosphoribosyl-AMP cyclohydrolase (EC 3.5.4.19); phosphoribosyl-ATP diphosphatase (EC 3.6.1.31). Genes: hisI (AN964_10470, A0A0Q3WY66)
  1-(5-phospho-beta-D-ribosyl)-5'-AMP + H2O = 1-(5-phospho-beta-D-ribosyl)-5-[(5-phospho-beta-D-ribosylamino)methylideneamino]imidazole-4-carboxamide [RHEA:20049]
  1-(5-phospho-beta-D-ribosyl)-ATP + H2O = 1-(5-phospho-beta-D-ribosyl)-5'-AMP + diphosphate + H(+) [RHEA:22828]
Step 4 of 9: 1-(5-phosphoribosyl)-5-[(5-phosphoribosylamino)methylideneamino]imidazole-4-carboxamide isomerase (EC 5.3.1.16). Genes: hisA (AN964_10460, A0A0Q3TIW5)
  1-(5-phospho-beta-D-ribosyl)-5-[(5-phospho-beta-D-ribosylamino)methylideneamino]imidazole-4-carboxamide = 5-[(5-phospho-1-deoxy-D-ribulos-1-ylimino)methylamino]-1-(5-phospho-beta-D-ribosyl)imidazole-4-carboxamide [RHEA:15469]
Step 5 of 9: imidazole glycerol-phosphate synthase (EC 4.3.2.10). Genes: hisF (AN964_10465, A0A0Q3TK26)
  5-[(5-phospho-1-deoxy-D-ribulos-1-ylimino)methylamino]-1-(5-phospho-beta-D-ribosyl)imidazole-4-carboxamide + L-glutamine = D-erythro-1-(imidazol-4-yl)glycerol 3-phosphate + 5-amino-1-(5-phospho-beta-D-ribosyl)imidazole-4-carboxamide + L-glutamate + H(+) [RHEA:24793]
Step 5 of 9: imidazole glycerol-phosphate synthase (EC 4.3.2.10); glutaminase (EC 3.5.1.2). Genes: hisH (AN964_10455, A0A0Q3WXP6)
  5-[(5-phospho-1-deoxy-D-ribulos-1-ylimino)methylamino]-1-(5-phospho-beta-D-ribosyl)imidazole-4-carboxamide + L-glutamine = D-erythro-1-(imidazol-4-yl)glycerol 3-phosphate + 5-amino-1-(5-phospho-beta-D-ribosyl)imidazole-4-carboxamide + L-glutamate + H(+) [RHEA:24793]
  L-glutamine + H2O = L-glutamate + NH4(+) [RHEA:15889]
Step 6 of 9: imidazoleglycerol-phosphate dehydratase (EC 4.2.1.19). Genes: hisB (AN964_10450, A0A0Q3TIW7)
  D-erythro-1-(imidazol-4-yl)glycerol 3-phosphate = 3-(imidazol-4-yl)-2-oxopropyl phosphate + H2O [RHEA:11040]
Step 7 of 9: histidinol-phosphate transaminase (EC 2.6.1.9). Genes: hisC (AN964_02460, A0A0Q3WUR0), hisC (AN964_09480, A0A0Q3WXW2)
  L-histidinol phosphate + 2-oxoglutarate = 3-(imidazol-4-yl)-2-oxopropyl phosphate + L-glutamate [RHEA:23744]
Step 9 of 9: histidinol dehydrogenase (EC 1.1.1.23). Genes: hisD (AN964_10445, A0A0Q3WWW0)
  L-histidinol + 2 NAD(+) + H2O = L-histidine + 2 NADH + 3 H(+) [RHEA:20641]

Not placed at a step:
Other members. Genes: hisZ (AN964_10435, A0A0Q3WXT6)
